Organism: Novibacillus thermophilus SG-1, genome GCF_002005165.1 (Bacilli); 4 of 12 orthologous groups of one pathway present.

- RlmH, 23S rRNA pseudoU1915 N3-methylase RlmH (COG1576; EC 2.1.1.177): B0W44_RS17485 (WP_077721142.1, 159 aa)
  pseudouridine(1915) in 23S rRNA + S-adenosyl-L-methionine = N(3)-methylpseudouridine(1915) in 23S rRNA + S-adenosyl-L-homocysteine + H(+)
- RlmL, 23S rRNA G2445 N2-methylase RlmL (COG0116; EC 2.1.1.173): B0W44_RS04040 (WP_169835412.1, 338 aa)
  guanosine(2445) in 23S rRNA + S-adenosyl-L-methionine = N(2)-methylguanosine(2445) in 23S rRNA + S-adenosyl-L-homocysteine + H(+)
- RluA, 23S rRNA- or tRNA-specific pseudouridine synthase RluA (COG0564; EC 5.4.99.28;EC 5.4.99.29): B0W44_RS06780 (WP_077719399.1, 312 aa), B0W44_RS08500 (WP_077719687.1, 305 aa)
  uridine(32) in tRNA = pseudouridine(32) in tRNA; uridine(746) in 23S rRNA = pseudouridine(746) in 23S rRNA
- MrnC, 23S rRNA maturation mini-RNase III (COG1939; EC 3.1.26.-): B0W44_RS00575 (WP_077718328.1, 148 aa)
Not found in this genome: RlmE (COG0293), RlmF (COG3129), RlmJ (COG2961), RlmK (COG1092), RlmM (COG2933), RlmN (COG0820), RlhA (COG0826), YhaM (COG3481)

Pathway or system: 23S rRNA modification.
